Pathway: Sulfur relay system - Arthrobacter oryzae
KEGG pathway aod04122
Organism: Arthrobacter oryzae (Prokaryotes > Bacteria > Actinomycetota > Arthrobacter)
Genes are placed on KEGG's reference pathway by orthology. The organism may not use every step.
Class: Genetic Information Processing > Folding, sorting and degradation

Interactions and regulation (reference wiring, genes placed by orthology):
* Key: -> activation, -| inhibition, => induced expression, =| repressed expression, --- binding, -+- dissociation, ..> indirect effect, -/- lost interaction, ... state change.
* Q8Z05_00490 [iscS]/Q8Z05_20950 [iscS] -> Q8Z05_16105 [TST]/Q8Z05_21420 [TST]
* Q8Z05_14970 [moaD]/Q8Z05_07535 [moaD] --- moeB
* Q8Z05_14970 [moaD]/Q8Z05_07535 [moaD] -> Q8Z05_15000 [MOCS2B]
* Q8Z05_00490 [iscS]/Q8Z05_20950 [iscS] -> moeB

Genes:
* Q8Z05_00490: cysteine desulfurase family protein [K04487; EC 2.8.1.7]
* Q8Z05_20950: cysteine desulfurase family protein [K04487; EC 2.8.1.7]
* Q8Z05_16105: sulfurtransferase [K01011; EC 2.8.1.1, 2.8.1.2]
* Q8Z05_21420: sulfurtransferase [K01011; EC 2.8.1.1, 2.8.1.2]
* mnmA (Q8Z05_00480): tRNA 2-thiouridine(34) synthase MnmA [K00566; EC 2.8.1.13]
* Q8Z05_15000: molybdenum cofactor biosynthesis protein MoaE [K03635; EC 2.8.1.12]
* moaA (Q8Z05_14975): GTP 3',8-cyclase MoaA [K03639; EC 4.1.99.22]
* Q8Z05_14970: MoaD/ThiS family protein [K03636]
* Q8Z05_07535: MoaD/ThiS family protein [K03636]
* moeB (Q8Z05_00740): molybdopterin-synthase adenylyltransferase MoeB [K21147; EC 2.7.7.80, 2.7.7.-, 2.8.1.11, 2.8.1.-]
* moaC (Q8Z05_14990): cyclic pyranopterin monophosphate synthase MoaC [K03637; EC 4.6.1.17]
* thiS (Q8Z05_00770): sulfur carrier protein ThiS [K03154]
